Hexose metabolism in Fervidobacterium thailandense

Class: Carbohydrate metabolism. Proteins placed by automatic annotation (unreviewed entries).

Member: aldose 1-epimerase (EC 5.1.3.3). Genes: A4H02_01255 (A0A1E3G547)
  alpha-D-glucose = beta-D-glucose [RHEA:10264]
